Pathway: Aminobenzoate degradation - Micromonospora maris
KEGG pathway vma00627
Organism: Micromonospora maris (Prokaryotes > Bacteria > Actinomycetota > Micromonospora)
Projected from a reference pathway through KEGG orthologs, so not all of it need apply to this organism.
Class: Metabolism > Xenobiotics biodegradation and metabolism

Reactions:
  4-Hydroxybenzaldehyde => 4-Hydroxybenzoate. 4-Hydroxybenzaldehyde + NAD+ + H2O <=> 4-Hydroxybenzoate + NADH + H+ (R01293, EC 1.2.1.28). Catalysed by benzaldehyde dehydrogenase (NAD): VAB18032_19710.
  4-Hydroxyphenylglyoxylate => 4-Hydroxybenzaldehyde. 4-Hydroxyphenylglyoxylate <=> 4-Hydroxybenzaldehyde + CO2 (R02672, EC 4.1.1.7). Catalysed by benzoylformate decarboxylase: VAB18032_12695, VAB18032_09820.
  Hydroxylaminobenzene => 2-Aminophenol. 2-Aminophenol <=> Hydroxylaminobenzene (R05383, EC 5.4.4.1). Catalysed by (hydroxyamino)benzene mutase: VAB18032_01195.
  2-Aminophenol => 2-Aminomuconate semialdehyde. 2-Aminophenol + Oxygen <=> 2-Aminomuconate semialdehyde (R05405, EC 1.13.11.74). Catalysed by 2-aminophenol/2-amino-5-chlorophenol 1,6-dioxygenase subunit alpha: VAB18032_17820; 2-aminophenol/2-amino-5-chlorophenol 1,6-dioxygenase subunit beta: VAB18032_17825.
  alpha-Oxo-benzeneacetic acid => Benzaldehyde. alpha-Oxo-benzeneacetic acid <=> Benzaldehyde + CO2 (R01764, EC 4.1.1.7). Catalysed by benzoylformate decarboxylase: VAB18032_12695, VAB18032_09820.
  Benzaldehyde => Benzoate. Benzaldehyde + NAD+ + H2O <=> Benzoate + NADH + H+ (R01419, EC 1.2.1.28). Catalysed by benzaldehyde dehydrogenase (NAD): VAB18032_19710.
  Phenol => 4-Hydroxybenzoate. 4-Hydroxybenzoate <=> Phenol + CO2 (R01238, EC 4.1.1.61). Catalysed by flavin prenyltransferase: VAB18032_05925.
  Crotonoyl-CoA => (S)-3-Hydroxybutanoyl-CoA. (S)-3-Hydroxybutanoyl-CoA <=> Crotonoyl-CoA + H2O (R03026, EC 4.2.1.17). Catalysed by enoyl-CoA hydratase: VAB18032_10990.
  Thiobenzamide => Thiobenzamide S-oxide. Thiobenzamide + Oxygen + NADPH + H+ <=> Thiobenzamide S-oxide + NADP+ + H2O (R07836, EC 1.14.13.-). Catalysed by monooxygenase: VAB18032_20990.
  Thiobenzamide S-oxide => Thiobenzamide S,S-dioxide. Thiobenzamide S-oxide + NADPH + H+ + Oxygen <=> Thiobenzamide S,S-dioxide + NADP+ + H2O (R07837, EC 1.14.13.-). Catalysed by monooxygenase: VAB18032_20990.
  Benzamide => Benzoate. Benzamide + H2O <=> Benzoate + Ammonia (R05590, EC 3.5.1.4). Catalysed by amidase: VAB18032_09345, VAB18032_28721.
